MapMan bin: Amino acid metabolism > biosynthesis > serine family
Species: Beta vulgaris
Database: MapMan bin assignment (PLAZA 5.0)
Identifier: 4.1.4
Parent bin: Amino acid metabolism > biosynthesis
Child terms with annotated genes: Amino acid metabolism > biosynthesis > serine family > non-photorespiratory serine (5); Amino acid metabolism > biosynthesis > serine family > cysteine (4); Amino acid metabolism > biosynthesis > serine family > glycine (2)

Amino acid metabolism > biosynthesis > serine family > non-photorespiratory serine (5):
EL10Ac8g19460, EL10Ac6g15469, EL10Ac1g02367, EL10Ac9g22288, EL10Ac8g18666

Amino acid metabolism > biosynthesis > serine family > cysteine (4):
EL10Ac4g07608, EL10Ac3g06105, EL10Ac4g08422, EL10Ac4g08421

Amino acid metabolism > biosynthesis > serine family > glycine (2):
EL10Ac3g07453, EL10Ac6g14068
